XMP biosynthesis via salvage pathway in Indolivaga alginatilytica

Class: Purine metabolism. Proteins placed by automatic annotation (unreviewed entries).

Sub-pathway: XMP from xanthine
Step 1 of 1: xanthine phosphoribosyltransferase (EC 2.4.2.22). Genes: xpt (CLV62_101154, A0A2V3PWB7)
  XMP + diphosphate = xanthine + 5-phospho-alpha-D-ribose 1-diphosphate [RHEA:10800]
